Organism: Simplicispira hankyongi. Proteins placed by automatic annotation (unreviewed entries).

Sub-pathway: spermidine from putrescine
Step 1 of 1: spermidine synthase (EC 2.5.1.16). Genes: speE (D3F03_11655, A0A398CC23)
  S-adenosyl 3-(methylsulfanyl)propylamine + putrescine = S-methyl-5'-thioadenosine + spermidine + H(+) [RHEA:12721]
Step 1 of 1: spermidine synthase (EC 2.5.1.16); thermospermine synthase (EC 2.5.1.79). Genes: speE (D3F03_08615, A0A398CDK2)
  S-adenosyl 3-(methylsulfanyl)propylamine + putrescine = S-methyl-5'-thioadenosine + spermidine + H(+) [RHEA:12721]
  S-adenosyl 3-(methylsulfanyl)propylamine + spermidine = thermospermine + S-methyl-5'-thioadenosine + H(+) [RHEA:30515]

Pathway: spermidine biosynthesis (amine and polyamine biosynthesis) in Simplicispira hankyongi.
